EMBL GEMs Pontibacillus litoralis JSM 072002: Tyrosine, Tryptophan, and Phenylalanine Metabolism
Organism: Pontibacillus litoralis JSM 072002
20 reactions and 22 genes.
The model file names no subsystems; reactions are grouped by the subsystem or pathway that their identifiers have in BiGG, VMH, KEGG or MetaCyc, so a group may be only a fragment of its pathway.

reaction | equation | compartment | EC | gene rule | PMID
DDPA: 3-deoxy-D-arabino-heptulosonate 7-phosphate synthetase | D-Erythrose 4-phosphate + H2O + Phosphoenolpyruvate -> 2-Dehydro-3-deoxy-D-arabino-heptonate 7-phosphate + Phosphate | cytosol | 2.5.1.54 | WP_036831537.1 | -
DHQS: 3-dehydroquinate synthase | 2-Dehydro-3-deoxy-D-arabino-heptonate 7-phosphate -> 3-Dehydroquinate + Phosphate | cytosol | 4.2.3.4 | WP_036832921.1 | -
DHQTi: 3-dehydroquinate dehydratase, irreversible | 3-Dehydroquinate -> 3-Dehydroshikimate + H2O | cytosol | 4.2.1.10 | WP_036830886.1 | -
SHK3Dr: Shikimate dehydrogenase | 3-Dehydroshikimate + H+ + NADPH <-> NADP+ + Shikimate | cytosol | 1.1.1.282 | WP_036831065.1 | -
SHKK: Shikimate kinase | ATP + Shikimate -> ADP + H+ + Shikimate 5-phosphate | cytosol | 2.7.1.71 | WP_036830910.1 | -
PSCVT: 3-phosphoshikimate 1-carboxyvinyltransferase | Phosphoenolpyruvate + Shikimate 5-phosphate <-> 5-O-(1-Carboxyvinyl)-3-phosphoshikimate + Phosphate | cytosol | 2.5.1.19 | WP_052127140.1 | -
CHORS: Chorismate synthase | 5-O-(1-Carboxyvinyl)-3-phosphoshikimate -> Chorismate + Phosphate | cytosol | 4.2.3.5 | WP_036832923.1 | -
ANS: Anthranilate synthase | Chorismate + L-Glutamine -> Anthranilate + L-Glutamate + H+ + Pyruvate | cytosol | 4.1.3.27 | WP_052127157.1 or (WP_036832445.1 and WP_036832453.1) | -
ANPRT: Anthranilate phosphoribosyltransferase | Anthranilate + 5-Phospho-alpha-D-ribose 1-diphosphate -> Diphosphate + N-(5-Phospho-D-ribosyl)anthranilate | cytosol | 2.4.2.18 | WP_036832452.1 or WP_052127157.1 | -
PRAIi: Phosphoribosylanthranilate isomerase (irreversible) | N-(5-Phospho-D-ribosyl)anthranilate -> 1-(2-Carboxyphenylamino)-1-deoxy-D-ribulose 5-phosphate | cytosol | 5.3.1.24 | WP_036832449.1 | -
IGPS: Indole-3-glycerol-phosphate synthase | 1-(2-Carboxyphenylamino)-1-deoxy-D-ribulose 5-phosphate + H+ -> C'-(3-Indolyl)-glycerol 3-phosphate + CO2 + H2O | cytosol | 4.1.1.48 | WP_036832451.1 or WP_052127157.1 | -
TRPS1: Tryptophan synthase (indoleglycerol phosphate) | C'-(3-Indolyl)-glycerol 3-phosphate + L-Serine -> Glyceraldehyde 3-phosphate + H2O + L-Tryptophan | cytosol | 4.2.1.20 | WP_036832447.1 and WP_052127113.1 | -
TRPAS2: Tryptophanase (L-tryptophan) | H2O + L-Tryptophan <-> Indole + Ammonium + Pyruvate | cytosol | 4.1.99.1 | - | -
TRPS2: Tryptophan synthase (indole) | Indole + L-Serine -> H2O + L-Tryptophan | cytosol | 4.2.1.20 | WP_036832447.1 | -
PHETA1: Phenylalanine transaminase | 2-Oxoglutarate + L-Phenylalanine <-> L-Glutamate + Phenylpyruvate | cytosol | 2.6.1.9 | WP_036832917.1 or WP_036834690.1 or WP_036836170.1 | -
TYRTA: Tyrosine transaminase | 2-Oxoglutarate + L-Tyrosine <-> 3-(4-Hydroxyphenyl)pyruvate + L-Glutamate | cytosol | 2.6.1.1, 2.6.1.5, 2.6.1.57 | WP_036832917.1 or WP_036834690.1 or WP_036836170.1 | -
IOR3b: Indolepyruvate ferredoxin oxidoreductase (hydroxyphenylpyvurate) | 3-(4-Hydroxyphenyl)pyruvate + CoA + Ferredoxin (oxidized form 4:2) <-> CO2 + H+ + 4 Hydroxyphenylacetyl CoA C29H42N7O18P3S + Ferredoxin (reduced form 4:2) | cytosol | - | - | -
CHORM: Chorismate mutase | Chorismate -> Prephenate | cytosol | 5.4.99.5 | WP_036831210.1 or WP_036831537.1 or WP_036832919.1 | -
PPND: Prephenate dehydrogenase | NAD+ + Prephenate -> 3-(4-Hydroxyphenyl)pyruvate + CO2 + NADH | cytosol | 1.3.1.12 | WP_036832914.1 | -
PPNDH: Prephenate dehydratase | H+ + Prephenate -> CO2 + H2O + Phenylpyruvate | cytosol | 4.2.1.91 | WP_036831207.1 | -